L-lysine biosynthesis via DAP pathway in Vulcanibacillus modesticaldus

Class: Amino-acid biosynthesis. Proteins placed by automatic annotation (unreviewed entries).

Sub-pathway: (S)-tetrahydrodipicolinate from L-aspartate
Step 1 of 4: aspartate kinase (EC 2.7.2.4). Genes: BHF71_06060 (A0A1D2YWM5), BHF71_00685 (A0A1D2YXU9)
  L-aspartate + ATP = 4-phospho-L-aspartate + ADP [RHEA:23776]
Step 2 of 4: aspartate-semialdehyde dehydrogenase (EC 1.2.1.11). Genes: asd (BHF71_00680, A0A1D2YXZ6)
  L-aspartate 4-semialdehyde + phosphate + NADP(+) = 4-phospho-L-aspartate + NADPH + H(+) [RHEA:24284]
Step 3 of 4: 4-hydroxy-tetrahydrodipicolinate synthase (EC 4.3.3.7). Genes: dapA (BHF71_00690, A0A1D2YXT1)
  L-aspartate 4-semialdehyde + pyruvate = (2S,4S)-4-hydroxy-2,3,4,5-tetrahydrodipicolinate + H2O + H(+) [RHEA:34171]
Step 4 of 4: 4-hydroxy-tetrahydrodipicolinate reductase (EC 1.17.1.8). Genes: dapB (BHF71_00010, A0A1D2YXE8)
  (S)-2,3,4,5-tetrahydrodipicolinate + NADP(+) + H2O = (2S,4S)-4-hydroxy-2,3,4,5-tetrahydrodipicolinate + NADPH + H(+) [RHEA:35331]
  (S)-2,3,4,5-tetrahydrodipicolinate + NAD(+) + H2O = (2S,4S)-4-hydroxy-2,3,4,5-tetrahydrodipicolinate + NADH + H(+) [RHEA:35323]

Sub-pathway: DL-2,6-diaminopimelate from LL-2,6-diaminopimelate
Step 1 of 1: diaminopimelate epimerase (EC 5.1.1.7). Genes: dapF (BHF71_02605, A0A1D2YTR1)
  (2S,6S)-2,6-diaminopimelate = meso-2,6-diaminopimelate [RHEA:15393]

Sub-pathway: L-lysine from DL-2,6-diaminopimelate
Step 1 of 1: diaminopimelate decarboxylase (EC 4.1.1.20). Genes: lysA (BHF71_03670, A0A1D2YSF0)
  meso-2,6-diaminopimelate + H(+) = L-lysine + CO2 [RHEA:15101]
